(R)-pantothenate biosynthesis in Pseudomonas corrugata

Class: Cofactor biosynthesis. Proteins placed by automatic annotation (unreviewed entries).

Sub-pathway: (R)-pantoate from 3-methyl-2-oxobutanoate
Step 1 of 2: 3-methyl-2-oxobutanoate hydroxymethyltransferase (EC 2.1.2.11). Genes: panB (ALQ77_04186, A0A3M3EW65)
  (6R)-5,10-methylene-5,6,7,8-tetrahydrofolate + 3-methyl-2-oxobutanoate + H2O = 2-dehydropantoate + (6S)-5,6,7,8-tetrahydrofolate [RHEA:11824]
Step 2 of 2: 2-dehydropantoate 2-reductase (EC 1.1.1.169). Genes: ALQ77_00901 (A0A3M3E992), ALQ77_03368 (A0A3M3EWA6)
  (R)-pantoate + NADP(+) = 2-dehydropantoate + NADPH + H(+) [RHEA:16233]

Sub-pathway: beta-alanine from L-aspartate
Step 1 of 1: aspartate 1-decarboxylase (EC 4.1.1.11). Genes: panD (ALQ77_04188, A0A3M3EW83)
  L-aspartate + H(+) = beta-alanine + CO2 [RHEA:19497]

Sub-pathway: (R)-pantothenate from (R)-pantoate and beta-alanine
Step 1 of 1: pantoate--beta-alanine ligase (AMP-forming) (EC 6.3.2.1). Genes: panC (ALQ77_04187, A0A3M3EWQ3)
  (R)-pantoate + beta-alanine + ATP = (R)-pantothenate + AMP + diphosphate + H(+) [RHEA:10912]
